One subsystem of Gut microbiome atlas model msp_0471, a genome-scale metabolic model of unclassified Clostridiales 6 (metagenomic species pangenome msp_0471): 4 reactions.
The model file names no subsystems; reactions are grouped by the subsystem or pathway that their identifiers have in BiGG, VMH, KEGG or MetaCyc, so a group may be only a fragment of its pathway.

- L-Lysine + H+ => CO2 + Cadaverine in the cytosol. L-Lysine carboxy-lyase (EC 4.1.1.18), no gene assigned.
- Butyryl-CoA + Acetoacetate <=> Butyrate + Acetoacetyl-CoA in the cytosol. Butanoyl-CoA:acetoacetate CoA-transferase (EC 2.8.3.9), no gene assigned.
- H2O + NAD + 4-Trimethylammoniobutanal => NADH + 2 H+ + gamma-butyrobetaine in the cytosol. 4-Trimethylammoniobutanal:NAD+ 1-oxidoreductase (EC 1.2.1.3, 1.2.1.47), no gene assigned.
- Glycine + 4-Trimethylammoniobutanal <=> 3-Hydroxy-N6,N6,N6-trimethyl-L-lysine in the cytosol. 5,10-Methylenetetrahydrofolate:glycine hydroxymethyltransferase (EC 2.1.2.1, 4.1.2.-), no gene assigned.

Subsystem: Lysine degradation